Organism: Pseudomonas deceptionensis. Proteins placed by automatic annotation (unreviewed entries).

Member: D-alanine--D-alanine ligase (EC 6.3.2.4). Genes: ddl (SAMN04489800_1684, A0A0J6GI94)
  2 D-alanine + ATP = D-alanyl-D-alanine + ADP + phosphate + H(+) [RHEA:11224]
Member: UDP-N-acetylmuramate dehydrogenase (EC 1.3.1.98). Genes: murB (SAMN04489800_2843, A0A0J6GEK5), murB (SAMN04489800_2104, A0A0J6GGF4)
  UDP-N-acetyl-alpha-D-muramate + NADP(+) = UDP-N-acetyl-3-O-(1-carboxyvinyl)-alpha-D-glucosamine + NADPH + H(+) [RHEA:12248]
Member: glutamate racemase (EC 5.1.1.3). Genes: murI (SAMN04489800_0006, A0A0J6GDS9)
  L-glutamate = D-glutamate [RHEA:12813]
Member: UDP-N-acetylmuramoyl-L-alanine--D-glutamate ligase (EC 6.3.2.9). Genes: murD (SAMN04489800_1680, A0A0J6GHD4)
  UDP-N-acetyl-alpha-D-muramoyl-L-alanine + D-glutamate + ATP = UDP-N-acetyl-alpha-D-muramoyl-L-alanyl-D-glutamate + ADP + phosphate + H(+) [RHEA:16429]
Member: UDP-N-acetylglucosamine 1-carboxyvinyltransferase (EC 2.5.1.7). Genes: murA (SAMN04489800_4724, A0A0J6J924)
  phosphoenolpyruvate + UDP-N-acetyl-alpha-D-glucosamine = UDP-N-acetyl-3-O-(1-carboxyvinyl)-alpha-D-glucosamine + phosphate [RHEA:18681]
Member: UDP-N-acetylmuramate--L-alanine ligase (EC 6.3.2.8). Genes: murC (SAMN04489800_1683, A0A0J6GJ98)
  UDP-N-acetyl-alpha-D-muramate + L-alanine + ATP = UDP-N-acetyl-alpha-D-muramoyl-L-alanine + ADP + phosphate + H(+) [RHEA:23372]
Member: UDP-N-acetylmuramoyl-L-alanyl-D-glutamate--2,6-diaminopimelate ligase (EC 6.3.2.13). Genes: murE (SAMN04489800_1677, A0A0J6GAE9)
  UDP-N-acetyl-alpha-D-muramoyl-L-alanyl-D-glutamate + meso-2,6-diaminopimelate + ATP = UDP-N-acetyl-alpha-D-muramoyl-L-alanyl-gamma-D-glutamyl-meso-2,6-diaminopimelate + ADP + phosphate + H(+) [RHEA:23676]
Member: peptidoglycan glycosyltransferase (EC 2.4.99.28). Genes: SAMN04489800_0086 (A0A0J6G7Q8), mtgA (SAMN04489800_1097, A0A0J6GAR8), SAMN04489800_0510 (A0A0J6GBD7), ftsW (SAMN04489800_1681, A0A0J6JD73), mrdB (SAMN04489800_1430, A0A0J6JDU3), SAMN04489800_0281 (A0A1H5H6W2)
  [GlcNAc-(1->4)-Mur2Ac(oyl-L-Ala-gamma-D-Glu-L-Lys-D-Ala-D-Ala)](n)-di-trans,octa-cis-undecaprenyl diphosphate + beta-D-GlcNAc-(1->4)-Mur2Ac(oyl-L-Ala-gamma-D-Glu-L-Lys-D-Ala-D-Ala)-di-trans,octa-cis-undecaprenyl diphosphate = [GlcNAc-(1->4)-Mur2Ac(oyl-L-Ala-gamma-D-Glu-L-Lys-D-Ala-D-Ala)](n+1)-di-trans,octa-cis-undecaprenyl diphosphate + di-trans,octa-cis-undecaprenyl diphosphate + H(+) [RHEA:23708]
Member: UDP-N-acetylmuramoyl-tripeptide--D-alanyl-D-alanine ligase (EC 6.3.2.10). Genes: murF (SAMN04489800_1678, A0A0J6GJA3)
  D-alanyl-D-alanine + UDP-N-acetyl-alpha-D-muramoyl-L-alanyl-gamma-D-glutamyl-meso-2,6-diaminopimelate + ATP = UDP-N-acetyl-alpha-D-muramoyl-L-alanyl-gamma-D-glutamyl-meso-2,6-diaminopimeloyl-D-alanyl-D-alanine + ADP + phosphate + H(+) [RHEA:28374]
Member: phospho-N-acetylmuramoyl-pentapeptide-transferase (EC 2.7.8.13). Genes: mraY (SAMN04489800_1679, A0A0J6GI99)
  UDP-N-acetyl-alpha-D-muramoyl-L-alanyl-gamma-D-glutamyl-meso-2,6-diaminopimeloyl-D-alanyl-D-alanine + di-trans,octa-cis-undecaprenyl phosphate = di-trans,octa-cis-undecaprenyl diphospho-N-acetyl-alpha-D-muramoyl-L-alanyl-D-glutamyl-meso-2,6-diaminopimeloyl-D-alanyl-D-alanine + UMP [RHEA:28386]
Member: undecaprenyldiphospho-muramoylpentapeptide beta-N-acetylglucosaminyltransferase (EC 2.4.1.227). Genes: murG (SAMN04489800_1682, A0A0J6GAE4)
  di-trans,octa-cis-undecaprenyl diphospho-N-acetyl-alpha-D-muramoyl-L-alanyl-D-glutamyl-meso-2,6-diaminopimeloyl-D-alanyl-D-alanine + UDP-N-acetyl-alpha-D-glucosamine = di-trans,octa-cis-undecaprenyl diphospho-[N-acetyl-alpha-D-glucosaminyl-(1->4)]-N-acetyl-alpha-D-muramoyl-L-alanyl-D-glutamyl-meso-2,6-diaminopimeloyl-D-alanyl-D-alanine + UDP + H(+) [RHEA:31227]
Other members. Genes: mrdA (SAMN04489800_3504, A0A0J6FZK5), murJ (SAMN04489800_1541, A0A0J6GAT8), SAMN04489800_2297 (A0A0J6GGW1), mrdA (SAMN04489800_1429, A0A0J6GHZ2), SAMN04489800_1433 (A0A0J6GIR3), SAMN04489800_2976 (A0A0J6J9U8), ftsI (SAMN04489800_1676, A0A0J6JD78), SAMN04489800_4615 (A0A1H5P8R1)

Pathway: peptidoglycan biosynthesis (cell wall biogenesis) in Pseudomonas deceptionensis.
